# Histidine metabolism - Microbacterium limosum
KEGG pathway mliy00340
Organism: Microbacterium limosum (Prokaryotes > Bacteria > Actinomycetota > Microbacterium)
The steps and any description are KEGG's general ones. This genome's genes are matched to them by orthology.
Class: Metabolism > Amino acid metabolism

[Histidine biosynthesis, PRPP => histidine (module M00026, complete in this genome)]
(1) 5-Phospho-alpha-D-ribose 1-diphosphate <=> 1-(5-Phospho-D-ribosyl)-ATP. 1-(5-Phospho-D-ribosyl)-ATP + Diphosphate <=> ATP + 5-Phospho-alpha-D-ribose 1-diphosphate (R01071, EC 2.4.2.17). Catalysed by ATP phosphoribosyltransferase: hisG (RYJ27_06580).
(2) 1-(5-Phospho-D-ribosyl)-ATP => Phosphoribosyl-AMP. 1-(5-Phospho-D-ribosyl)-ATP + H2O <=> Phosphoribosyl-AMP + Diphosphate (R04035, EC 3.6.1.31). Catalysed by phosphoribosyl-ATP pyrophosphohydrolase: RYJ27_06575.
(3) Phosphoribosyl-AMP => 5-(5-Phospho-D-ribosylaminoformimino)-1-(5-phosphoribosyl)-imidazole-4-carboxamide. Phosphoribosyl-AMP + H2O <=> 5-(5-Phospho-D-ribosylaminoformimino)-1-(5-phosphoribosyl)-imidazole-4-carboxamide (R04037, EC 3.5.4.19). Catalysed by phosphoribosyl-AMP cyclohydrolase: hisI (RYJ27_06590).
(4) 5-(5-Phospho-D-ribosylaminoformimino)-1-(5-phosphoribosyl)-imidazole-4-carboxamide <=> N-(5'-Phospho-D-1'-ribulosylformimino)-5-amino-1-(5''-phospho-D-ribosyl)-4-imidazolecarboxamide (R04640, EC 5.3.1.16). Catalysed by phosphoribosyl isomerase A: priA (RYJ27_03785).
(5) N-(5'-Phospho-D-1'-ribulosylformimino)-5-amino-1-(5''-phospho-D-ribosyl)-4-imidazolecarboxamide => D-erythro-1-(Imidazol-4-yl)glycerol 3-phosphate. N-(5'-Phospho-D-1'-ribulosylformimino)-5-amino-1-(5''-phospho-D-ribosyl)-4-imidazolecarboxamide + L-Glutamine <=> D-erythro-1-(Imidazol-4-yl)glycerol 3-phosphate + 1-(5'-Phosphoribosyl)-5-amino-4-imidazolecarboxamide + L-Glutamate (R04558, EC 4.3.2.10). Catalysed by imidazole glycerol-phosphate synthase subunit HisF: hisF (RYJ27_06585); imidazole glycerol-phosphate synthase subunit HisH: hisH (RYJ27_03780).
(6) D-erythro-1-(Imidazol-4-yl)glycerol 3-phosphate => 3-(Imidazol-4-yl)-2-oxopropyl phosphate. D-erythro-1-(Imidazol-4-yl)glycerol 3-phosphate <=> 3-(Imidazol-4-yl)-2-oxopropyl phosphate + H2O (R03457, EC 4.2.1.19). Catalysed by imidazoleglycerol-phosphate dehydratase: hisB (RYJ27_03775).
(7) 3-(Imidazol-4-yl)-2-oxopropyl phosphate <=> L-Histidinol phosphate. L-Histidinol phosphate + 2-Oxoglutarate <=> 3-(Imidazol-4-yl)-2-oxopropyl phosphate + L-Glutamate (R03243, EC 2.6.1.9). Catalysed by histidinol-phosphate aminotransferase: RYJ27_03770, RYJ27_13000.
(8) L-Histidinol phosphate => L-Histidinol. L-Histidinol phosphate + H2O <=> L-Histidinol + Orthophosphate (R03013, EC 3.1.3.15). Catalysed by histidinol-phosphatase: RYJ27_07505.
(9) L-Histidinol => L-Histidinal. L-Histidinol + NAD+ <=> L-Histidinal + NADH + H+ (R03012, EC 1.1.1.23). Catalysed by histidinol dehydrogenase: hisD (RYJ27_04525).
(10) L-Histidinal => L-Histidine. L-Histidinal + H2O + NAD+ <=> L-Histidine + NADH + H+ (R01163, EC 1.1.1.23). Catalysed by histidinol dehydrogenase: hisD.

[Further reactions]
- Imidazole-4-acetaldehyde => Imidazole-4-acetate. Imidazole-4-acetaldehyde + NAD+ + H2O <=> Imidazole-4-acetate + NADH + H+ (R04065, EC 1.2.1.3). Catalysed by aldehyde dehydrogenase (NAD+): RYJ27_00505.

[Modules complete in this genome]
- Histidine biosynthesis, PRPP => histidine (M00026)
